# Streptomycin biosynthesis - Chitinophaga agri
KEGG pathway chih00521
Organism: Chitinophaga agri (Prokaryotes > Bacteria > Bacteroidota > Chitinophaga)
The steps and any description are KEGG's general ones. This genome's genes are matched to them by orthology.
Class: Metabolism > Biosynthesis of other secondary metabolites

Streptomycin is an aminocyclitol-aminoglycoside antibiotic produced by Streptomyces griseus. Streptomycin consists of aminocyclitol (streptidine), 6-deoxyhexose (streptose), and N-methyl-L-glucosamine moieties, which are formed by independent biosynthetic pathways. All of the moieties are derived from D-glucose. The streptidine moiety is synthesized via myo-inositol, which is then oxidized at C-1 and transaminated to give scyllo-inosamine. After phosphorylation, the compound is transamidinated by arginine. The same procedure is repeated at the C-3 position. The streptose moiety is made from D-glucose via a dTDP-glucose pathway. The exact biosynthetic route for the N-methyl-L-glucosamine moiety is unknown, though the biosynthetic gene cluster have been proposed.

dTDP-L-Rha biosynthesis, Glc-1P => dTDP-L-Rha (module M00793, complete in this genome):
Step 1: D-Glucose 1-phosphate => dTDP-glucose. dTTP + D-Glucose 1-phosphate <=> Diphosphate + dTDP-glucose (R02328, EC 2.7.7.24). Catalysed by glucose-1-phosphate thymidylyltransferase: GWR21_15830, rfbA (GWR21_16710).
Step 2: dTDP-glucose => dTDP-4-oxo-6-deoxy-D-glucose. dTDP-glucose <=> dTDP-4-oxo-6-deoxy-D-glucose + H2O (R06513, EC 4.2.1.46). Catalysed by dTDP-glucose 4,6-dehydratase: rfbB (GWR21_23020), GWR21_23025.
Step 3: dTDP-4-oxo-6-deoxy-D-glucose <=> dTDP-4-dehydro-beta-L-rhamnose (R06514, EC 5.1.3.13). Catalysed by dTDP-4-dehydrorhamnose 3,5-epimerase: rfbC (GWR21_23015).
Step 4: dTDP-4-dehydro-beta-L-rhamnose => dTDP-L-rhamnose. dTDP-L-rhamnose + NADP+ <=> dTDP-4-dehydro-beta-L-rhamnose + NADPH + H+ (R02777, EC 1.1.1.133). Catalysed by dTDP-4-dehydrorhamnose reductase: rfbD (GWR21_23010), GWR21_26880.

Further reactions:
- D-Glucose 1-phosphate <=> D-Glucose 6-phosphate (R08639, EC 5.4.2.2). Catalysed by phosphoglucomutase: GWR21_09595.
- D-Glucose 6-phosphate <=> 1D-myo-Inositol 3-phosphate (R07324, EC 5.5.1.4). Catalysed by myo-inositol-1-phosphate synthase: GWR21_27355.
- 1D-myo-Inositol 3-phosphate => myo-Inositol. 1D-myo-Inositol 3-phosphate + H2O <=> myo-Inositol + Orthophosphate (R01187, EC 3.1.3.25). Catalysed by myo-inositol-1(or 4)-monophosphatase: GWR21_20705.
- myo-Inositol => 2,4,6/3,5-Pentahydroxycyclohexanone. myo-Inositol + NAD+ <=> 2,4,6/3,5-Pentahydroxycyclohexanone + NADH + H+ (R01183, EC 1.1.1.18). Catalysed by myo-inositol 2-dehydrogenase / D-chiro-inositol 1-dehydrogenase: GWR21_19630.
- D-Glucose => D-Glucose 6-phosphate. ATP + D-Glucose <=> ADP + D-Glucose 6-phosphate (R00299, EC 2.7.1.2). Catalysed by glucokinase: GWR21_12260.

Modules complete in this genome:
- dTDP-L-Rha biosynthesis, Glc-1P => dTDP-L-Rha (M00793)
